Organism: Microbacterium aerolatum. Proteins placed by automatic annotation (unreviewed entries).

Sub-pathway: NH(3) and pyruvate from L-alanine
Step 1 of 1: alanine dehydrogenase (EC 1.4.1.1). Genes: ald (MAE01_02580, A0A511AAF3)
  L-alanine + NAD(+) + H2O = pyruvate + NH4(+) + NADH + H(+) [RHEA:18405]

Pathway: L-alanine degradation via dehydrogenase pathway (amino-acid degradation) in Microbacterium aerolatum.
